A KEGG organism pathway
Organism: Saccharolobus islandicus REY15A (Prokaryotes > Archaea > Thermoproteota > Saccharolobus)
Genes are placed on KEGG's reference pathway by orthology. The organism may not use every step.

## Reactions
Glycerone phosphate => sn-Glycerol 1-phosphate. sn-Glycerol 1-phosphate + NAD+ <=> Glycerone phosphate + NADH + H+ (R05679, EC 1.1.1.261). Catalysed by glycerol-1-phosphate dehydrogenase [NAD(P)+]: SiRe_1249.
sn-Glycerol 1-phosphate => 3-(O-Geranylgeranyl)-sn-glycerol 1-phosphate. Geranylgeranyl diphosphate + sn-Glycerol 1-phosphate <=> Diphosphate + 3-(O-Geranylgeranyl)-sn-glycerol 1-phosphate (R04158, EC 2.5.1.41). Catalysed by phosphoglycerol geranylgeranyltransferase: SiRe_1736.
3-(O-Geranylgeranyl)-sn-glycerol 1-phosphate => 2,3-Bis-(O-geranylgeranyl)-sn-glycerol 1-phosphate. Geranylgeranyl diphosphate + 3-(O-Geranylgeranyl)-sn-glycerol 1-phosphate <=> Diphosphate + 2,3-Bis-(O-geranylgeranyl)-sn-glycerol 1-phosphate (R04520, EC 2.5.1.42). Catalysed by geranylgeranylglycerol-phosphate geranylgeranyltransferase: SiRe_1424.
2,3-Bis-(O-geranylgeranyl)-sn-glycerol 1-phosphate => CDP-2,3-bis-(O-geranylgeranyl)-sn-glycerol. CTP + 2,3-Bis-(O-geranylgeranyl)-sn-glycerol 1-phosphate <=> Diphosphate + CDP-2,3-bis-(O-geranylgeranyl)-sn-glycerol (R08966, EC 2.7.7.67). Catalysed by CDP-2,3-bis-(O-geranylgeranyl)-sn-glycerol synthase: SiRe_1225.
2,3-Bis-(O-geranylgeranyl)-sn-glycerol 1-phosphate => 2,3-Bis-(O-phytanyl)-sn-glycerol 1-phosphate. 2,3-Bis-(O-phytanyl)-sn-glycerol 1-phosphate + 8 NAD+ <=> 2,3-Bis-(O-geranylgeranyl)-sn-glycerol 1-phosphate + 8 NADH + 8 H+ (R10325, EC 1.3.1.101). Catalysed by digeranylgeranylglycerophospholipid reductase: SiRe_0151.
2,3-Bis-(O-geranylgeranyl)-sn-glycerol 1-phosphate => 2,3-Bis-(O-phytanyl)-sn-glycerol 1-phosphate. 2,3-Bis-(O-phytanyl)-sn-glycerol 1-phosphate + 8 NADP+ <=> 2,3-Bis-(O-geranylgeranyl)-sn-glycerol 1-phosphate + 8 NADPH + 8 H+ (R10326, EC 1.3.1.101). Catalysed by digeranylgeranylglycerophospholipid reductase: SiRe_0151.
2,3-Bis-(O-geranylgeranyl)-sn-glycerol 1-phosphate => 2,3-Bis-(O-phytanyl)-sn-glycerol 1-phosphate. 2,3-Bis-(O-phytanyl)-sn-glycerol 1-phosphate + Acceptor <=> 2,3-Bis-(O-geranylgeranyl)-sn-glycerol 1-phosphate + Reduced acceptor (R10331, EC 1.3.7.11). Catalysed by digeranylgeranylglycerophospholipid reductase: SiRe_0151.
Glycerone phosphate => sn-Glycerol 1-phosphate. sn-Glycerol 1-phosphate + NADP+ <=> Glycerone phosphate + NADPH + H+ (R05680, EC 1.1.1.261). Catalysed by glycerol-1-phosphate dehydrogenase [NAD(P)+]: SiRe_1249.
sn-Glycerol 3-phosphate <=> Glycerone phosphate. sn-Glycerol 3-phosphate + FAD <=> Glycerone phosphate + FADH2 (R00848, EC 1.1.5.3). Catalysed by glycerol-3-phosphate dehydrogenase: SiRe_0319; glycerol-3-phosphate dehydrogenase subunit C: SiRe_2562.

This pathway is Glycerophospholipid metabolism - Saccharolobus islandicus REY15A.
KEGG pathway sir00564
Class: Metabolism > Lipid metabolism
